Reactions with no subsystem in Olsenella provencensis (metagenomic species pangenome msp_0969) (part 2 of 2)
Subsystem of Gut microbiome atlas model msp_0969, a genome-scale metabolic model of Olsenella provencensis (metagenomic species pangenome msp_0969). It holds 370 reactions.

181. uroporphyrinogen methyltransferase, EC 2.1.1.107
   2 S-Adenosyl-L-methionine + UroporphyrinogenIII <-> 2 S-Adenosyl-homocysteine + 4 H+ + Sirohydrochlorin  (cytosol)

182. sirohydrochlorin ferrochelatase
   Fe2+ + Sirohydrochlorin <-> 2 H+ + Siroheme  (cytosol)

183. Digalactosylceramide galactohydrolase, EC 3.2.1.22
   H2O + Digalactosylceramide -> Galactose + Cerebroside  (cytosol)

184. N-Acetylmuramoyl-Ala amidohydrolase, EC 3.5.1.28
   H2O + N-Acetylmuramoyl-Ala <-> L-Alanine + N-Acetyl-D-muramoate  (cytosol)

185. N-Acetylmuramoyl-Ala amidohydrolase, EC 3.5.1.28
   H2O + N-Acetylmuramoyl-Ala <-> L-Alanine + N-Acetylmuramate  (cytosol)

186. Trihexosylceramide N-acetylhexosaminohydrolase, EC 3.2.1.52
   H2O + Globoside -> N-Acetyl-D-chondrosamine + Trihexosylceramide  (cytosol)

187. 3-Phospho-D-erythronate hydro-lyase, EC 4.2.1.11
   3-Phospho-D-erythronate <-> H2O + Phosphoenol-4-deoxy-3-tetrulosonate  (cytosol)

188. (S)-4-Amino-5-oxopentanoate:NADP+ 5-oxidoreductase, EC 1.2.1.41
   NADP + Phosphate + L-Glutamate1-semialdehyde <-> NADPH + L-Glutamyl 1-phosphate  (cytosol)

189. Glycodeoxycholate amidohydrolase, EC 3.5.1.24
   H2O + Glycodeoxycholate <-> Glycine + Deoxycholate  (cytosol)

190. Succinyl-CoA:glycine C-succinyl-transferase(decarboxylating), EC 2.3.1.37
   Glycine + Succinyl-CoA <-> CoA + 2-Amino-3-oxoadipate  (cytosol)

191. Succinyl-CoA:glycine C-succinyl-transferase(decarboxylating), EC 2.3.1.37
   H+ + 2-Amino-3-oxoadipate -> CO2 + 5-Aminolevulinate  (cytosol)

192. Taurodeoxycholate amidohydrolase, EC 3.5.1.24
   H2O + Taurodeoxycholate <-> Taurine + Deoxycholate  (cytosol)

193. ATP:L-methione S-adenosyltransferase, EC 2.5.1.6
   H2O + ATP + Selenomethionine <-> Phosphate + PPi + Se-Adenosylselenomethionine  (cytosol)

194. dTDP-6-deoxy-L-mannose:NADP+ 4-oxidoreductase, EC 1.1.1.133
   NADPH + H+ + GDP-4-oxo-L-rhamnose -> NADP + GDP-L-rhamnose  (cytosol)

195. rxn03282, EC 1.1.1.1
   NAD + 5beta-Cholestane-3alpha,7alpha,26-triol <-> NADH + H+ + 3alpha,7alpha-Dihydroxy-5beta-cholestan-26-al  (cytosol)

196. 3alpha,7alpha-Dihydroxy-5beta-cholestan-26-al:NAD+ oxidoreductase, EC 1.2.1.3
   H2O + NAD + 3alpha,7alpha-Dihydroxy-5beta-cholestan-26-al -> NADH + 2 H+ + 3alpha,7alpha-Dihydroxy-5beta-cholestanate  (cytosol)

197. Se-Adenosylselenohomocysteine hydrolase, EC 3.3.1.1
   H2O + Se-Adenosylselenohomocysteine <-> Adenosine + Selenohomocysteine  (cytosol)

198. Bilirubin beta-diglucuronide glucuronosohydrolase, EC 3.2.1.31
   2 H2O + 4 H+ + Bilirubin-bisglucuronoside -> 2 Glucuronate + D-Urobilinogen  (cytosol)

199. Bilirubin beta-diglucuronide glucuronosohydrolase, EC 1.-.-.-, 3.2.1.31
   2 H2O + 6 H+ + Bilirubin-bisglucuronoside + Donor <-> 2 Glucuronate + D-Urobilinogen + Oxidized donor  (cytosol)

200. Undecaprenyl-diphospho-N-acetylmuramoyl-(N-acetylglucosamine)-, EC 6.3.1.2
   ATP + NH3 + Undecaprenyl-diphospho-N-acetylmuramoyl-(N-acetylglucosamine)-L-alanyl-D-glutamyl-L-lysyl-D-alanyl-D-alanine -> ADP + Phosphate + H+ + Undecaprenyl-diphospho-N-acetylmuramoyl-(N-acetylglucosamine)-L-alanyl-D-glutaminyl-L-lysyl-D-alanyl-D-alanine  (cytosol)

201. Undecaprenyl-diphospho-N-acetylmuramoyl-(N-acetylglucosamine)-, EC 6.3.1.2
   ATP + NH3 + Undecaprenyl-diphospho-N-acetylmuramoyl--N-acetylglucosamine-L-ala-D-glu-meso-2-6-diaminopimeloyl-D-ala-D-ala -> ADP + Phosphate + H+ + Undecaprenyl-diphospho-N-acetylmuramoyl-(N-acetylglucosamine)-L-alanyl-D-glutaminyl-meso-2,6-diaminopimeloyl-D-alanyl-D-alanine  (cytosol)

202. Gal-beta1->3GalNAc-beta1->4Gal-beta1->4Glc-beta1->1'Cer, EC 3.2.1.23
   H2O + GA1 -> Galactose + GA2  (cytosol)

203. beta-D-Galactosyl-1,4-beta-D-glucosylceramide, EC 3.2.1.52
   H2O + GA2 -> N-Acetyl-D-chondrosamine + LacCer  (cytosol)

204. Acylneuraminyl hydrolase, EC 3.2.1.18
   H2O + GQ1 -> Neu5Ac + GT1b  (cytosol)

205. rxn03467, EC 3.2.1.18
   H2O + GT1b -> Neu5Ac + GD1b  (cytosol)

206. rxn03548, EC 1.1.1.1
   trans-3-Chloro-2-propene-1-ol -> 2 H+ + 3-Chloroallyl aldehyde  (cytosol)

207. rxn03549, EC 1.1.1.1
   cis-3-Chloro-2-propene-1-ol -> 2 H+ + 3-Chloroallyl aldehyde  (cytosol)

208. L-serine:NADP+ 3-oxidoreductase, EC 1.1.1.276
   NADPH + H+ + 2-Aminomalonate semialdehyde -> NADP + L-Serine  (cytosol)

209. CoA:NADP+ oxidoreductase, EC 1.8.1.14
   NADPH + H+ + CoA-disulfide -> NADP + 2 CoA  (cytosol)

210. di-trans,poly-cis-decaprenyl-diphosphate:isopentenyl-diphosphate, EC 2.5.1.31
   Isopentenyldiphosphate + all trans Decaprenyl diphosphate -> PPi + Bactoprenyl diphosphate  (cytosol)

211. murein polymerizing transglycosylase 2 (three linked units)
   Undecaprenyl-diphospho-N-acetylmuramoyl--N-acetylglucosamine-L-ala-D-glu-meso-2-6-diaminopimeloyl-D-ala-D-ala + two linked disacharide pentapeptide murein units (uncrosslinked, middle of chain) <-> Bactoprenyl diphosphate + three linked disacharide pentapeptide murein units (uncrosslinked, middle of chain)  (cytosol)

212. murein crosslinking transpeptidase 1A:(A2pm->D-ala) (periplasm)
   three linked disacharide pentapeptide murein units (uncrosslinked, middle of chain) <-> 2 D-Alanine + three disacharide linked murein units (pentapeptide crosslinked tetrapeptide (A2pm->D-ala) tetrapeptide corsslinked tetrapeptide (A2pm->D-ala)) (middle of chain)  (cytosol)

213. murein D,D-carboxypeptidase (murein5px4p) (periplasm), EC 3.4.16.4
   H2O + two disacharide linked murein units, pentapeptide crosslinked tetrapeptide (A2pm->D-ala) (middle of chain) <-> D-Alanine + two disacharide linked murein units, tetrapeptide corsslinked tetrapeptide (A2pm->D-ala) (middle of chain)  (cytosol)

214. murein D,D-carboxypeptidase (murein5px4px4p) (periplasm), EC 3.4.16.4
   H2O + three disacharide linked murein units (pentapeptide crosslinked tetrapeptide (A2pm->D-ala) tetrapeptide corsslinked tetrapeptide (A2pm->D-ala)) (middle of chain) <-> D-Alanine + three disacharide linked murein units (tetrapeptide crosslinked tetrapeptide (A2pm->D-ala) & tetrapeptide corsslinked tetrapeptide (A2pm->D-ala)) (middle of chain)  (cytosol)

215. murein D,D-carboxypeptidase (murein5p5p) (periplasm), EC 3.4.16.4
   H2O + two linked disacharide pentapeptide murein units (uncrosslinked, middle of chain) <-> D-Alanine + two linked disacharide pentapeptide and tetrapeptide murein units (uncrosslinked, middle of chain)  (cytosol)

216. murein D,D-carboxypeptidase (murein5p4p) (periplasm), EC 3.4.16.4
   H2O + two linked disacharide pentapeptide and tetrapeptide murein units (uncrosslinked, middle of chain) <-> D-Alanine + two linked disacharide tetrapeptide murein units (uncrosslinked, middle of chain)  (cytosol)

217. murein D,D-carboxypeptidase (murein5p3p) (periplasm), EC 3.4.16.4
   H2O + two linked disacharide pentapeptide and tripeptide murein units (uncrosslinked, middle of chain) <-> D-Alanine + two linked disacharide tetrapeptide and tripeptide murein units (uncrosslinked, middle of chain)  (cytosol)

218. murein L,D-carboxypeptidase (murein4p3p) (periplasm), EC 3.4.17.13
   H2O + two linked disacharide tetrapeptide and tripeptide murein units (uncrosslinked, middle of chain) <-> D-Alanine + two linked disacharide tripeptide murein units (uncrosslinked, middle of chain)  (cytosol)

219. D-alanine-poly(phosphoribitol) ligase, EC 6.1.1.13
   45 ATP + 45 D-Alanine + Prenol-45n teichoic acid -> 45 PPi + 45 AMP + Prenol-45n teichoic acid-alanine substituted  (cytosol)

220. murein D,D-endopeptidase (murein5px4p) (periplasm)
   H2O + two disacharide linked murein units, pentapeptide crosslinked tetrapeptide (A2pm->D-ala) (middle of chain) <-> two linked disacharide pentapeptide and tetrapeptide murein units (uncrosslinked, middle of chain)  (cytosol)

221. 5'-ribonucleotide phosphohydrolase, EC 3.1.3.5
   H2O + 5'-Ribonucleotide -> Phosphate + H+ + Ribonucleoside  (cytosol)

222. S-prenyl-L-cysteine:oxygen oxidoreductase, EC 1.8.3.5
   H2O + O2 + Prenyl-L-cysteine -> H2O2 + L-Cysteine + Prenal  (cytosol)

223. FACOAL140(ISO), EC 6.2.1.3
   ATP + CoA + H+ + fa1 -> PPi + AMP + fa1coa  (cytosol)

224. FACOAL150(anteiso), EC 6.2.1.3
   ATP + CoA + H+ + fa4 -> PPi + AMP + fa4coa  (cytosol)

225. FACOAL150(ISO), EC 6.2.1.3
   ATP + CoA + H+ + fa3 -> PPi + AMP + fa3coa  (cytosol)

226. FACOAL160(ISO), EC 6.2.1.3
   ATP + CoA + H+ + fa6 -> PPi + AMP + fa6coa  (cytosol)

227. FACOAL170(anteiso), EC 6.2.1.3
   ATP + CoA + H+ + fa12 -> PPi + AMP + fa12coa  (cytosol)

228. FACOAL170(ISO), EC 6.2.1.3
   ATP + CoA + H+ + fa11 -> PPi + AMP + fa11coa  (cytosol)

229. rxn05778, EC 1.4.1.1, 1.4.1.2, 1.4.1.3, 1.4.1.4, 1.4.1.5, 1.4.1.7, 1.4.1.8, 1.4.1.9, 1.4.1.10, 1.4.1.12, 1.4.1.15, 1.4.1.19, 1.4.1.20
   NADH + NH3 + 2-Oxo acid -> H2O + NAD + alpha-Amino acid  (cytosol)

230. rxn05779, EC 1.4.1.1, 1.4.1.2, 1.4.1.3, 1.4.1.4, 1.4.1.5, 1.4.1.7, 1.4.1.8, 1.4.1.9, 1.4.1.10, 1.4.1.12, 1.4.1.15, 1.4.1.19, 1.4.1.20
   NADPH + NH3 + 2-Oxo acid -> H2O + NADP + alpha-Amino acid  (cytosol)

231. Acyl phosphate phosphohydrolase, EC 3.6.1.7
   H2O + Acyl phosphate -> Phosphate + Carboxylic acid + 2 H+  (cytosol)

232. Secondary_alcohol:NAD+ oxidoreductase, EC 1.1.1.1
   NADH + H+ + Ketone -> NAD + Secondary alcohol  (cytosol)

233. primary_alcohol:NADP+ oxidoreductase, EC 1.1.1.2, 1.1.1.71
   NADPH + H+ + RCHO -> NADP + 1-Alcohol  (cytosol)

234. Orthophosphoric-monoester phosphohydrolase (alkaline optimum), EC 3.1.3.1, 3.1.3.2
   H2O + Phosphate monoester -> Phosphate + Alcohol + H+  (cytosol)

235. Dethiobiotin:sulfur sulfurtransferase, EC 2.8.1.6
   2 S-Adenosyl-L-methionine + S + Dethiobiotin -> 2 L-Methionine + BIOT + 2 5'-Deoxyadenosine  (cytosol)

236. Formate acetyltransferase-glycine, EC 1.97.1.4
   S-Adenosyl-L-methionine + Dihydroflavodoxin + [Formate C-acetyltransferase]-glycine <-> L-Methionine + 5'-Deoxyadenosine + Flavodoxin semiquinone + [Formate C-acetyltransferase]-glycin-2-yl radical  (cytosol)

237. L-methionine:thioredoxin-disulfide S-oxidoreductase, EC 1.8.4.11, 1.8.4.13
   H2O + L-Methionine + trdox <-> trdrd + L-Methionine (S)-S-oxide  (cytosol)

238. cysteine synthase (Thiosulfate), EC 4.2.99.8, 2.5.1.47, 2.5.1.49
   H2S2O3 + O-Acetyl-L-serine + trdrd -> Acetate + Sulfite + L-Cysteine + trdox  (cytosol)

239. peptide-L-methionine:thioredoxin-disulfide S-oxidoreductase, EC 1.8.4.11
   H2O + trdox + Peptide-L-methionine <-> trdrd + Peptide-L-methionine (S)-S-oxide  (cytosol)

240. 2'-Deoxyribonucleoside diphosphate:oxidized-thioredoxin, EC 1.17.4.1
   trdrd + Ribonucleoside diphosphate -> H2O + 2'-Deoxyribonucleoside diphosphate + trdox  (cytosol)

241. 2'-Deoxyribonucleoside triphosphate:oxydized-thioredoxin, EC 1.17.4.2
   Ribonucleoside triphosphate + trdrd -> H2O + 2'-Deoxyribonucleoside triphosphate + trdox  (cytosol)

242. acyl-[acyl-carrier-protein]:NAD+ oxidoreductase, EC 1.3.1.9
   NADH + H+ + trans-2,3-Dehydroacyl-[acyl-carrier protein] -> NAD + Acyl-[acyl-carrier protein]  (cytosol)

243. NADH:ubiquinone oxidoreductase, EC 1.6.5.3
   NADH + H+ + Q -> NAD + QH2  (cytosol)

244. rxn06285, EC 2.1.1.72
   S-Adenosyl-L-methionine + DNA adenine -> S-Adenosyl-homocysteine + H+ + DNA 6-methylaminopurine  (cytosol)

245. tRNA-uridine uracilmutase, EC 5.4.99.12
   tRNA uridine -> tRNA pseudouridine  (cytosol)

246. alpha-L-fucoside fucohydrolase, EC 3.2.1.51
   H2O + alpha-L-Fucoside -> Alcohol + L-Fucose  (cytosol)

247. rxn06394, EC 3.2.1.18
   H2O + GM3 -> Neu5Ac + LacCer  (cytosol)

248. tRNA-guanine:queuine tRNA-ribosyltransferase, EC 2.4.2.29
   Base Q + tRNA guanine -> H+ + Guanine + tRNA queuine  (cytosol)

249. S-(2-Hydroxyacyl)glutathione hydrolase, EC 3.1.2.6
   H2O + S-(2-Hydroxyacyl)glutathione -> GSH + 2-Hydroxy carboxylate  (cytosol)

250. Aminoacyl-tRNA aminoacylhydrolase, EC 3.1.1.29
   H2O + N-Substituted aminoacyl-tRNA -> H+ + tRNA + N-Substituted amino acid  (cytosol)

251. Digalactosyl-diacylglycerol galactohydrolase, EC 3.2.1.22
   H2O + DGDG -> Galactose + MGDG  (cytosol)

252. rxn06760, EC 3.2.1.18
   H2O + GD1a -> Neu5Ac + GM1  (cytosol)

253. D-Galactosyl-N-acetyl-D-galactosaminyl-(N-acetylneuraminyl)-D-, EC 3.2.1.23
   H2O + GM1 -> Galactose + GM2  (cytosol)

254. rxn06752, EC 3.2.1.18
   H2O + GM2 -> Neu5Ac + GA2  (cytosol)

255. Cyanoglycoside glucohydrolase, EC 3.2.1.21
   H2O + Cyanoglycoside -> D-Glucose + Cyanohydrin  (cytosol)

256. rxn06889, EC 1.1.1.1
   cis-3-Chloro-2-propene-1-ol -> 2 H+ + cis-3-Chloroallyl aldehyde  (cytosol)

257. Formyl-L-methionyl peptide amidohydrolase, EC 3.5.1.88
   H2O + Formyl-L-methionyl peptide <-> Formate + H+ + Methionyl peptide  (cytosol)

258. rubredoxin:superoxide oxidoreductase, EC 1.15.1.2
   2 H+ + O2- + Reduced rubredoxin <-> H2O2 + Oxidized rubredoxin  (cytosol)

259. rxn07056, EC 3.5.1.1, 3.5.1.2, 3.5.1.3, 3.5.1.4, 3.5.1.5, 3.5.1.6, 3.5.1.12, 3.5.1.19, 3.5.1.20, 3.5.1.29, 3.5.1.30, 3.5.1.35, 3.5.1.38, 3.5.1.42, 3.5.1.43, 3.5.1.44
   H2O + Amide -> NH3 + Carboxylic acid  (cytosol)

260. alpha-D-glucuronate:N-acetyl-beta-D-galactosaminyl-(1->4)-beta-D-, EC 2.4.1.226
   UDPglucuronate + N-Acetyl-beta-D-galactosaminyl-(1->4)-beta-D- glucuronosylproteoglycan <-> UDP + beta-D-Glucuronosyl-(1->3)-N-acetyl-beta-D-galactosaminyl-(1->4)- beta-D-glucuronosylproteoglycan  (cytosol)

261. 3-oxoacyl-[acyl-carrier-protein] reductase (n-C12:1), EC 1.1.1.100
   NADPH + H+ + 3-oxo-cis-dodec-5-enoyl-[acyl-carrier protein] -> NADP + (R)-3-hydroxy-cis-dodec-5-enoyl-[acyl-carrier protein]  (cytosol)

262. 3-oxoacyl-[acyl-carrier-protein] reductase (n-C14:1), EC 1.1.1.100
   NADPH + H+ + 3-oxo-cis-myristol-7-eoyl-[acyl-carrier protein] -> NADP + (R)-3-hydroxy-cis-myristol-7-eoyl-[acyl-carrier protein]  (cytosol)

263. 3-oxoacyl-[acyl-carrier-protein] reductase (n-C16:1), EC 1.1.1.100
   NADPH + H+ + 3-oxo-cis-palm-9-eoyl-[acyl-carrier protein] -> NADP + (R)-3-hydroxy-cis-palm-9-eoyl-[acyl-carrier protein]  (cytosol)

264. 3-oxoacyl-[acyl-carrier-protein] reductase (n-C18:0), EC 1.1.1.100
   NADPH + H+ + 3-Oxooctadecanoyl-[acyl-carrier protein] -> NADP + R-3-Hydroxyoctadecanoyl-acyl-carrierprotein-  (cytosol)

265. 3-oxoacyl-[acyl-carrier-protein] reductase (n-C18:1), EC 1.1.1.100
   NADPH + H+ + 3-oxo-cis-vacc-11-enoyl-[acyl-carrier protein] -> NADP + (R)-3-hydroxy-cis-vacc-11-enoyl-[acyl-carrier protein]  (cytosol)

266. 3-oxoacyl-[acyl-carrier-protein] reductase (n-C4:0), EC 1.1.1.100
   NADPH + H+ + Acetoacetyl-ACP -> NADP + (R)-3-Hydroxyacyl-[acyl-carrier protein]  (cytosol)

267. Arbutin 6-phosphate glucohydrolase, EC 3.2.1.86
   H2O + Arbutin-6P -> D-glucose-6-phosphate + Quinol  (cytosol)

268. 4-amino-2-methyl-5-phosphomethylpyrimidine synthetase
   H2O + NAD + AIR -> NADH + 2 Formate + 4 H+ + 4-Amino-5-phosphomethyl-2-methylpyrimidine  (cytosol)

269. Biotin synthase, EC 2.8.1.6
   S-Adenosyl-L-methionine + S + Dethiobiotin -> L-Methionine + H+ + BIOT + 5'-Deoxyadenosine  (cytosol)

270. diacylglycerol kinase (n-C12:0), EC 2.7.1.107
   ATP + 1,2-Diacyl-sn-glycerol didodecanoyl -> ADP + 1,2-didodecanoyl-sn-glycerol 3-phosphate  (cytosol)

271. diacylglycerol kinase (n-C14:0), EC 2.7.1.107
   ATP + 1,2-Diacyl-sn-glycerol ditetradecanoyl -> ADP + 1,2-ditetradecanoyl-sn-glycerol 3-phosphate  (cytosol)

272. diacylglycerol kinase (n-C14:1), EC 2.7.1.107
   ATP + 1,2-Diacyl-sn-glycerol ditetradec-7-enoyl -> ADP + 1,2-ditetradec-7-enoyl-sn-glycerol 3-phosphate  (cytosol)

273. diacylglycerol kinase (n-C16:0), EC 2.7.1.107
   ATP + 1,2-Diacyl-sn-glycerol dihexadecanoyl -> ADP + 1,2-dihexadecanoyl-sn-glycerol 3-phosphate  (cytosol)

274. diacylglycerol kinase (n-C16:1), EC 2.7.1.107
   ATP + 1,2-Diacyl-sn-glycerol dihexadec-9-enoyl -> ADP + 1,2-dihexadec-9-enoyl-sn-glycerol 3-phosphate  (cytosol)

275. diacylglycerol kinase (n-C18:0), EC 2.7.1.107
   ATP + 1,2-Diacyl-sn-glycerol dioctadecanoyl -> ADP + 1,2-dioctadecanoyl-sn-glycerol 3-phosphate  (cytosol)

276. diacylglycerol kinase (n-C18:1), EC 2.7.1.107
   ATP + 1,2-Diacyl-sn-glycerol dioctadec-11-enoyl -> ADP + 1,2-dioctadec-11-enoyl-sn-glycerol 3-phosphate  (cytosol)

277. enoyl-[acyl-carrier-protein] reductase (NADH) (n-C12:1), EC 1.3.1.9
   NADH + H+ + trans-3-cis-5-dodecenoyl-[acyl-carrier protein] -> NAD + cis-dodec-5-enoyl-[acyl-carrier protein]  (cytosol)

278. enoyl-[acyl-carrier-protein] reductase (NADH) (n-C14:1), EC 1.3.1.9
   NADH + H+ + trans-3-cis-7-myristoleoyl-[acyl-carrier protein] -> NAD + Tetradecenoyl-ACP  (cytosol)

279. enoyl-[acyl-carrier-protein] reductase (NADH) (n-C16:1), EC 1.3.1.9
   NADH + H+ + trans-3-cis-9-palmitoleoyl-[acyl-carrier protein] -> NAD + Hexadecenoyl-ACP  (cytosol)

280. enoyl-[acyl-carrier-protein] reductase (NADH) (n-C18:0), EC 1.3.1.9
   NADH + H+ + trans-octadec-2-enoyl-[acyl-carrier protein] -> NAD + Octadecanoyl-ACP  (cytosol)

281. enoyl-[acyl-carrier-protein] reductase (NADH) (n-C18:1), EC 1.3.1.9
   NADH + H+ + trans-3-cis-11-vacceoyl-[acyl-carrier protein] -> NAD + Octadecenoyl-ACP  (cytosol)

282. fatty-acid-CoA ligase (decanoate transport via vectoral Co-A coupling), EC 6.2.1.3
   ATP + CoA + H+ + Decanoate -> PPi + AMP + Decanoyl-CoA  (cytosol)

283. fatty-acid-CoA ligase (dodecanoate transport via vectoral Co-A coupling), EC 6.2.1.3
   ATP + CoA + H+ + ddca -> PPi + AMP + Lauroyl-CoA  (cytosol)

284. fatty-acid-CoA ligase (tetradecenoate transport via vectoral Co-A coupling), EC 6.2.1.3
   ATP + CoA + H+ + tetradecenoate -> PPi + AMP + Tetradecenoyl-CoA  (cytosol)

285. fatty-acid-CoA ligase (hexadecenoate transport via vectoral Co-A coupling), EC 6.2.1.3
   ATP + CoA + H+ + hexadecenoate -> PPi + AMP + Hexadecenoyl-CoA  (cytosol)

286. fatty-acid-CoA ligase (octadecanoate transport via vectoral Co-A coupling), EC 6.2.1.3
   ATP + CoA + H+ + ocdca -> PPi + AMP + strcoa  (cytosol)

287. fatty-acid-CoA ligase (octadecenoate transport via vectoral Co-A coupling), EC 6.2.1.3
   ATP + CoA + H+ + octadecenoate -> PPi + AMP + Octadecenoyl-CoA  (cytosol)

288. fatty-acid-CoA ligase (hexanoate transport via vectoral Co-A coupling), EC 6.2.1.3
   ATP + CoA + H+ + Hexanoate -> PPi + AMP + Hexanoyl-CoA  (cytosol)

289. fatty-acid-CoA ligase (octanoate transport via vectoral Co-A coupling), EC 6.2.1.3
   ATP + CoA + H+ + octanoate -> PPi + AMP + Octanoyl-CoA  (cytosol)

290. Glycerophosphodiester phosphodiesterase (Glycerophosphoserine), EC 3.1.4.46
   H2O + Glycerophosphoserine -> L-Serine + Glycerol-3-phosphate  (cytosol)

291. Glycerophosphodiester phosphodiesterase (Glycerophosphoglycerol), EC 3.1.4.46
   H2O + Glycerophosphoglycerol -> Glycerol-3-phosphate + Glycerol  (cytosol)

292. Lysyl-tRNA synthetase, EC 6.1.1.6
   ATP + L-Lysine + H+ + tRNA(Lys) -> PPi + AMP + L-Lysine-tRNA (Lys)  (cytosol)

293. murein L,D-carboxypeptidase (murein5px4p) (periplasm), EC 3.4.17.13
   H2O + two disacharide linked murein units, pentapeptide crosslinked tetrapeptide (A2pm->D-ala) (middle of chain) <-> Ala-Ala + two disacharide linked murein units, tripeptide crosslinked tetrapeptide (A2pm->D-ala) (middle of chain)  (cytosol)

294. murein L,D-carboxypeptidase (murein5p5p) (periplasm), EC 3.4.17.13
   H2O + two linked disacharide pentapeptide murein units (uncrosslinked, middle of chain) <-> Ala-Ala + two linked disacharide pentapeptide and tripeptide murein units (uncrosslinked, middle of chain)  (cytosol)

295. 5'-nucleotidase (dIMP), EC 3.1.3.5
   H2O + dIMP -> Phosphate + H+ + Deoxyinosine  (cytosol)

296. Nucleoside triphosphate tripolyhydrolase, EC 3.1.5.1
   H2O + GTP -> H+ + Guanosine + Triphosphate  (cytosol)

297. polyphosphate kinase, EC 2.7.4.1
   ATP + Phosphate + H+ <-> ADP + PPi  (cytosol)

298. UDP-N-acetyl-D-glucosamine pyrophosphohydrolase (periplasm), EC 3.6.1.45
   H2O + UDP-N-acetylglucosamine -> UMP + N-Acetyl-D-glucosamine1-phosphate  (cytosol)

299. UDPgalactose pyrophosphohydrolase, EC 3.6.1.45
   H2O + UDP-galactose -> UMP + D-Galactose 1-phosphate  (cytosol)

300. UDP-D-glucuronate pyrophosphohydrolase (periplasm), EC 3.6.1.45
   H2O + UDPglucuronate -> UMP + D-Glucuronate 1-phosphate  (cytosol)

301. 1,4-alpha-glucan branching enzyme, EC 2.4.1.18
   Amylose <-> Glycogen  (cytosol)

302. cpd00155 phosphorylase, EC 2.4.1.1
   Phosphate + H+ + Glycogen <-> Glucose-1-phosphate + glycogen(n-1)  (cytosol)

303. glycogen phosphorylase, EC 2.4.1.1
   Phosphate + H+ + branching glycogen <-> Glucose-1-phosphate + glycogen(n-1)branch  (cytosol)

304. glycogen synthase (ADPGlc), EC 2.4.1.21
   ADPglucose + glycogen(n-1) <-> ADP + Glycogen  (cytosol)

305. 1,4-alpha-glucan branching enzyme (glycogen -> bglycogen), EC 2.4.1.18
   Glycogen <-> branching glycogen  (cytosol)

306. glutamate-5-semialdehyde dehydrogenase, EC 1.2.1.41
   NADH + L-Glutamyl 5-phosphate <-> NAD + Phosphate + L-Glutamate5-semialdehyde  (cytosol)

307. fatty-acid--CoA ligase (n-C26:0), peroxisomal, EC 6.2.1.3
   ATP + CoA + H+ + hexacosanoate -> PPi + AMP + Hexacosanoyl-CoA  (cytosol)

308. fatty-acid--CoA ligase (n-C24:0), peroxisomal, EC 6.2.1.3
   ATP + CoA + H+ + tetracosanoate -> PPi + AMP + Lignoceroyl-CoA  (cytosol)

309. fatty-acid--CoA ligase (octadecynoate), EC 6.2.1.3
   ATP + CoA + H+ + octadecynoate -> PPi + AMP + Octadecynoyl-CoA  (cytosol)

310. biotin synthase, EC 2.8.1.6
   S + Dethiobiotin -> 2 H+ + BIOT  (cytosol)

311. mevalonate kinase (gtp), EC 2.7.1.36
   GTP + Mevalonic acid -> GDP + 5-phosphomevalonate  (cytosol)

312. dihydroxy-acid dehydratase (2,3-dihydroxy-3-methylpentanoate), EC 4.2.1.9
   2,3-Dihydroxy-3-methylvalerate -> H2O + (R)-2-Oxo-3-methylpentanoate  (cytosol)

313. alpha-amylase, EC 3.2.1.1
   Starch <-> Dextrin  (cytosol)

314. alpha-N-arabinofuranosidase, EC 3.2.1.55
   2 H2O + Arabinan <-> 3 L-Arabinose  (cytosol)

315. Salicin 6-phosphate glucohydrolase, EC 3.2.1.86
   H2O + Salicin-6P -> D-glucose-6-phosphate + Saligenin  (cytosol)

316. fatty-acid--CoA ligase (Iso-C16:1), EC 6.2.1.3
   ATP + CoA + Fatty acid (Iso-C16:1) -> PPi + AMP + Iso-C16:1 CoA  (cytosol)

317. fatty-acid--CoA ligase (anteiso-C17:1), EC 6.2.1.3
   ATP + CoA + Fatty acid (Anteiso-C17:1) -> PPi + AMP + Anteiso-C17:1 CoA  (cytosol)

318. fatty-acid--CoA ligase (Iso-C17:1), EC 6.2.1.3
   ATP + CoA + Fatty acid (Iso-C17:1) -> PPi + AMP + Iso-C17:1 CoA  (cytosol)

319. NAD kinase (GTP), EC 2.7.1.23
   NAD + GTP -> NADP + GDP  (cytosol)

320. NAD kinase (dGTP), EC 2.7.1.23
   NAD + dGTP -> NADP + dGDP  (cytosol)

321. NAD kinase (dTTP), EC 2.7.1.23
   NAD + TTP -> NADP + dTDP  (cytosol)

322. Phosphatidylglycerol phosphate phosphatase (Ecoli), EC 3.1.3.27
   H2O + Phosphatidylglycerophosphate -> Phosphate + H+ + Phospatidylglycerol (Ecoli)  (cytosol)

323. CDP-glycerol:poly(glycerophosphate) glycerophosphotransferase, EC 2.7.8.12
   45 CDPglycerol + N-Acetyl-beta-D-mannosaminyl-1,4-N-acetyl-D- glucosaminyldiphosphoundecaprenol -> 45 CMP + Prenol-45n teichoic acid  (cytosol)

324. isoheptadecanoyl-Diacylglycerol kinase, EC 2.7.1.107
   ATP + 1,2-Diisoheptadecanoyl-sn-glycerol -> ADP + 1,2-diisoheptadecanoyl-sn-glycerol 3-phosphate  (cytosol)

325. anteisoheptadecanoyl-Diacylglycerol kinase, EC 2.7.1.107
   ATP + 1,2-Dianteisoheptadecanoyl-sn-glycerol -> ADP + 1,2-dianteisoheptadecanoyl-sn-glycerol 3-phosphate  (cytosol)

326. isotetradecanoyl-Diacylglycerol kinase, EC 2.7.1.107
   ATP + 1,2-Diisotetradecanoyl-sn-glycerol -> ADP + 1,2-diisotetradecanoyl-sn-glycerol 3-phosphate  (cytosol)

327. isopentadecanoyl-Diacylglycerol kinase, EC 2.7.1.107
   ATP + 1,2-Diisopentadecanoyl-sn-glycerol -> ADP + 1,2-diisopentadecanoyl-sn-glycerol 3-phosphate  (cytosol)

328. anteisopentadecanoyl-Diacylglycerol kinase, EC 2.7.1.107
   ATP + 1,2-Dianteisopentadecanoyl-sn-glycerol -> ADP + 1,2-dianteisopentadecanoyl-sn-glycerol 3-phosphate  (cytosol)

329. isohexadecanoyl-Diacylglycerol kinase, EC 2.7.1.107
   ATP + 1,2-Diisohexadecanoyl-sn-glycerol -> ADP + 1,2-diisohexadecanoyl-sn-glycerol 3-phosphate  (cytosol)

330. palmitoyl-lipoteichoic acid synthesis (n=24), linked, unsubstituted, EC 2.7.8.12
   24 CDPglycerol + Diglucosyl-1,2 dipalmitoylglycerol -> 24 CMP + Palmitoyllipoteichoic acid (n=24), linked, unsubstituted  (cytosol)

331. myristoyl-lipoteichoic acid synthesis (n=24), linked, unsubstituted, EC 2.7.8.12
   24 CDPglycerol + Diglucosyl-1,2 dimyristoylglycerol -> 24 CMP + Myristoyllipoteichoic acid (n=24), linked, unsubstituted  (cytosol)

332. stearoyl-lipoteichoic acid synthesis (n=24), linked, unsubstituted, EC 2.7.8.12
   24 CDPglycerol + Diglucosyl-1,2 distearoylglycerol -> 24 CMP + Stearoyllipoteichoic acid (n=24), linked, unsubstituted  (cytosol)

333. isoheptadecanoyl-lipoteichoic acid synthesis (n=24), linked, unsubstituted, EC 2.7.8.12
   24 CDPglycerol + Diglucosyl-1,2 diisoheptadecanoylglycerol -> 24 CMP + Isoheptadecanoyllipoteichoic acid (n=24), linked, unsubstituted  (cytosol)

334. anteisoheptadecanoyl-lipoteichoic acid synthesis (n=24), linked, unsubstituted, EC 2.7.8.12
   24 CDPglycerol + Diglucosyl-1,2 dianteisoheptadecanoylglycerol -> 24 CMP + Anteisoheptadecanoyllipoteichoic acid (n=24), linked, unsubstituted  (cytosol)

335. isotetradecanoyl-lipoteichoic acid synthesis (n=24), linked, unsubstituted, EC 2.7.8.12
   24 CDPglycerol + Diglucosyl-1,2 diisotetradecanoylglycerol -> 24 CMP + Isotetradecanoyllipoteichoic acid (n=24), linked, unsubstituted  (cytosol)

336. isopentadecanoyl-lipoteichoic acid synthesis (n=24), linked, unsubstituted, EC 2.7.8.12
   24 CDPglycerol + Diglucosyl-1,2 diisopentadecanoylglycerol -> 24 CMP + Isopentadecanoyllipoteichoic acid (n=24), linked, unsubstituted  (cytosol)

337. anteisopentadecanoyl-lipoteichoic acid synthesis (n=24), linked, unsubstituted, EC 2.7.8.12
   24 CDPglycerol + Diglucosyl-1,2 dianteisopentadecanoylglycerol -> 24 CMP + Anteisopentadecanoyllipoteichoic acid (n=24), linked, unsubstituted  (cytosol)

338. isohexadecanoyl-lipoteichoic acid synthesis (n=24), linked, unsubstituted, EC 2.7.8.12
   24 CDPglycerol + Diglucosyl-1,2 diisohexadecanoylglycerol -> 24 CMP + Isohexadecanoyllipoteichoic acid (n=24), linked, unsubstituted  (cytosol)

339. fatty-acid--CoA ligase (Iso-C14:0), EC 6.2.1.3
   ATP + CoA + H+ + fa1 -> PPi + AMP + Iso-C14:0 CoA  (cytosol)

340. fatty-acid--CoA ligase (anteiso-C15:0), EC 6.2.1.3
   ATP + CoA + H+ + fa4 -> PPi + AMP + Anteiso-C15:0 CoA  (cytosol)

341. fatty-acid--CoA ligase (Iso-C15:0), EC 6.2.1.3
   ATP + CoA + H+ + fa3 -> PPi + AMP + Iso-C15:0 CoA  (cytosol)

342. fatty-acid--CoA ligase (Iso-C16:0), EC 6.2.1.3
   ATP + CoA + H+ + fa6 -> PPi + AMP + Iso-C16:0 CoA  (cytosol)

343. fatty-acid--CoA ligase (anteiso-C17:0), EC 6.2.1.3
   ATP + CoA + H+ + fa12 -> PPi + AMP + Anteiso-C17:0 CoA  (cytosol)

344. fatty-acid--CoA ligase (Iso-C17:0), EC 6.2.1.3
   ATP + CoA + H+ + fa11 -> PPi + AMP + Iso-C17:0 CoA  (cytosol)

345. 3-dehydroquinate dehydratase
   5-Dehydroquinate -> H2O + 5-Dehydroshikimate  (cytosol)

346. Shikimate:NADP+ 5-oxidoreductase, EC 1.1.1.25
   NADPH + H+ + 5-Dehydroshikimate -> NADP + Shikimate  (cytosol)

347. S-Adenosyl-L-methionine:tRNA (guanine-N1-)-methyltransferase, EC 2.1.1.31
   S-Adenosyl-L-methionine + tRNA guanine -> S-Adenosyl-homocysteine + H+ + tRNA containing N1-methylguanine  (cytosol)

348. S-Adenosyl-L-methionine:tRNA (guanine-N7-)-methyltransferase, EC 2.1.1.33
   S-Adenosyl-L-methionine + tRNA guanine -> S-Adenosyl-homocysteine + tRNA containing N7-methylguanine  (cytosol)

349. rxn11599, EC 3.5.2.6
   H2O + Penicillin G -> H+ + Benzylpenicilloic acid  (cytosol)

350. 4-(phosphonooxy)threonine:NAD oxidoreductase, EC 1.1.1.262
   NAD + 4-(Phosphonooxy)-threonine <-> NADH + CO2 + 3-Amino-2-oxopropyl phosphate  (cytosol)

351. ferrochelatase
   Fe2+ + Protoporphyrin <-> Heme + 2 H+  (cytosol)

352. (3R)-3-Hydroxyacyl-CoA:NADP+ oxidoreductase, EC 1.1.1.36
   NADPH + H+ + 3-Oxodecanoyl-CoA <-> NADP + (R)-Hydroxydecanoyl-CoA  (cytosol)

353. (R)-Hydroxyacyl-CoA:NADP oxidoreductase, EC 1.1.1.36
   NADPH + H+ + 3-Oxododecanoyl-CoA <-> NADP + (R)-3-Hydroxydodecanoyl-CoA  (cytosol)

354. (3R)-3-Hydroxyacyl-CoA:NADP+ oxidoreductase, EC 1.1.1.36
   NADPH + H+ + 3-Oxotetradecanoyl-CoA <-> NADP + (R)-3-hydroxytetradecanoyl-coa  (cytosol)

355. (3R)-3-Hydroxyacyl-CoA:NADP+ oxidoreductase, EC 1.1.1.36
   NADPH + H+ + 3-Oxohexanoyl-CoA <-> NADP + (R)-Hydroxyhexanoyl-CoA  (cytosol)

356. (3R)-3-Hydroxyacyl-CoA:NADP+ oxidoreductase, EC 1.1.1.36
   NADPH + H+ + 3-Oxooctanoyl-CoA <-> NADP + (R)-Hydroxyoctanoyl-CoA  (cytosol)

357. 3-Hydroxybutyryl-CoA-hydratase
   H2O + Crotonyl-CoA <-> 3-Hydroxybutyryl-CoA  (cytosol)

358. 3-Hydroxybutyryl-CoA-reductase
   NAD + 3-Hydroxybutyryl-CoA <-> NADH + H+ + Acetoacetyl-CoA  (cytosol)

359. ferredoxin-NADP reductase, EC 1.18.1.2
   NADP + H+ + ferrodoxin (reduced form 4:2) <-> NADPH + ferrodoxin (oxidized form 4:2)  (cytosol)

360. Spermidine dehydrogenase
   4-Aminobutanal + 1,3-Propanediamine + FADH2 -> H2O + FAD + Spermidine  (cytosol)

361. Peptidoglycan subunit synthesis
   2 Undecaprenyl-diphospho-N-acetylmuramoyl--N-acetylglucosamine-L-ala-D-glu-meso-2-6-diaminopimeloyl-D-ala-D-ala -> 2 H+ + 2 Bactoprenyl diphosphate + two linked disacharide pentapeptide murein units (uncrosslinked, middle of chain)  (cytosol)

362. [enzyme]-S-sulfanylcysteine:tRNA-uridine sulfurtransferase(ATP-hydrolysing), EC 2.8.1.4
   ATP + tRNA uridine + C15812 <-> PPi + AMP + C15811 + tRNA containing s2U  (cytosol)

363. 3-sulfolactate:NAD+ oxidoreductase, EC 1.1.1.272
   NADH + H+ + 3-Sulfopyruvate <-> NAD + 3-Sulfolactate  (cytosol)

364. N-acyl-L-homoserine-lactone lactonohydrolase, EC 3.1.1.81
   H2O + N-Acyl-L-homoserine lactone <-> N-Acyl-L-homoserine  (cytosol)

365. ATP:[protein]-L-tyrosine O-phosphotransferase (receptor-type), EC 2.7.10.1, 2.7.10.2, 2.7.12.1, 2.7.12.2
   ATP + Protein tyrosine -> ADP + Protein tyrosine phosphate  (cytosol)

366. Protein-tyrosine-phosphate phosphohydrolase, EC 3.1.3.48
   H2O + Protein tyrosine phosphate -> Phosphate + H+ + Protein tyrosine  (cytosol)

367. Alditol:NAD+ 1-oxidoreductase, EC 1.1.1.21
   NADH + H+ + Aldose -> NAD + Alditol  (cytosol)

368. Alditol:NADP+ 1-oxidoreductase, EC 1.1.1.21
   NADP + Alditol <-> NADPH + H+ + Aldose  (cytosol)

369. indolepyruvate ferredoxin oxidoreductase (hydroxyphenylpyvurate)
   CoA + p-hydroxyphenylpyruvate + 2 ferredoxin (oxidized) 2[4Fe-4S] <-> CO2 + H+ + 4-Hydroxyphenylacetyl-CoA + 2 ferredoxin (reduced) 2[4Fe-4S]  (cytosol)

370. Ech Hydrogenase
   ferredoxin (reduced) 2[4Fe-4S] <-> ferredoxin (oxidized) 2[4Fe-4S]  (cytosol)